RNA processing > RNA modification > adenosine deamination > tRNA adenosine deaminase (TAD1)
Phyllostachys edulis, MapMan bin assignment (PLAZA 5.0)

Identifier: 16.5.1.1
Parent bin: RNA processing > RNA modification > adenosine deamination

Genes assigned to this bin (1):
- PH02Gene23678
